Organism: Solanum tuberosum
Source: MapMan bin assignment (Mercator4 v7, UniTato)

Genes assigned to this bin (3):
- Soltu.DM.01G046340
- Soltu.DM.02G007530
- Soltu.DM.11G016710

MapMan bin: 11 > 3 > 2 > 7 > 5
Identifier: 11.3.2.7.5
Parent bin: Chromatin organisation > post-translational histone modification > histone acetylation > PEAT regulatory complexes
